Pathway: Lipoic acid metabolism - Aureliella helgolandensis
KEGG pathway ahel00785
Organism: Aureliella helgolandensis (Prokaryotes > Bacteria > Planctomycetota > Aureliella)
Derived from the reference map by orthology, which does not show that the pathway is active here.
Class: Metabolism > Metabolism of cofactors and vitamins

Pyruvate oxidation, pyruvate => acetyl-CoA (module M00307, complete in this genome)
Step 1: Pyruvate + Thiamin diphosphate => 2-(alpha-Hydroxyethyl)thiamine diphosphate. Pyruvate + Thiamin diphosphate <=> 2-(alpha-Hydroxyethyl)thiamine diphosphate + CO2 (R00014, EC 1.2.4.1). Catalysed by pyruvate dehydrogenase E1 component: aceE (Q31a_58150).
Step 2: 2-(alpha-Hydroxyethyl)thiamine diphosphate + Enzyme N6-(lipoyl)lysine <=> [Dihydrolipoyllysine-residue acetyltransferase] S-acetyldihydrolipoyllysine + Thiamin diphosphate (R03270, EC 1.2.4.1). Catalysed by pyruvate dehydrogenase E1 component: aceE.
Step 3: [Dihydrolipoyllysine-residue acetyltransferase] S-acetyldihydrolipoyllysine => Acetyl-CoA + Enzyme N6-(dihydrolipoyl)lysine. Acetyl-CoA + Enzyme N6-(dihydrolipoyl)lysine <=> CoA + [Dihydrolipoyllysine-residue acetyltransferase] S-acetyldihydrolipoyllysine (R02569, EC 2.3.1.12). Catalysed by pyruvate dehydrogenase E2 component (dihydrolipoyllysine-residue acetyltransferase): pdhC (Q31a_58140).
Alternative to steps 1-3: Pyruvate => Acetyl-CoA. Pyruvate + CoA + NAD+ <=> Acetyl-CoA + CO2 + NADH + H+ (R00209, EC 1.2.1.104). Catalysed by pyruvate dehydrogenase E1 component: aceE; dihydrolipoyl dehydrogenase: Q31a_09340, lpdA (Q31a_58170); pyruvate dehydrogenase E2 component (dihydrolipoyllysine-residue acetyltransferase): pdhC.
Step 4: Enzyme N6-(dihydrolipoyl)lysine <=> Enzyme N6-(lipoyl)lysine. Enzyme N6-(dihydrolipoyl)lysine + NAD+ <=> Enzyme N6-(lipoyl)lysine + NADH + H+ (R07618, EC 1.8.1.4). Catalysed by dihydrolipoyl dehydrogenase: Q31a_09340, lpdA.

Glycine cleavage system (module M00621, complete in this genome)
Step 1: Glycine + Lipoylprotein <=> [Protein]-S8-aminomethyldihydrolipoyllysine + CO2 (R03425, EC 1.4.4.2). Catalysed by glycine cleavage system P protein (glycine dehydrogenase) subunit 1: gcvPA (Q31a_55620); glycine cleavage system P protein (glycine dehydrogenase) subunit 2: gcvPB (Q31a_55610).
Step 2: [Protein]-S8-aminomethyldihydrolipoyllysine + Tetrahydrofolate <=> Dihydrolipoylprotein + 5,10-Methylenetetrahydrofolate + Ammonia (R04125, EC 2.1.2.10). Catalysed by glycine cleavage system T protein (aminomethyltransferase): gcvT (Q31a_55640).
Step 3: Dihydrolipoylprotein <=> Lipoylprotein. Dihydrolipoylprotein + NAD+ <=> Lipoylprotein + NADH + H+ (R03815, EC 1.8.1.4). Catalysed by dihydrolipoyl dehydrogenase: Q31a_09340, lpdA.
Step 4: From the substrate of step 2: Glycine + Tetrahydrofolate => Ammonia + 5,10-Methylenetetrahydrofolate. Glycine + Tetrahydrofolate + NAD+ <=> 5,10-Methylenetetrahydrofolate + Ammonia + CO2 + NADH + H+ (R01221, EC 1.4.1.27). Catalysed by glycine cleavage system P protein (glycine dehydrogenase) subunit 1: gcvPA; glycine cleavage system P protein (glycine dehydrogenase) subunit 2: gcvPB; dihydrolipoyl dehydrogenase: Q31a_09340, lpdA; glycine cleavage system T protein (aminomethyltransferase): gcvT; glycine cleavage system H protein: gcvH_1 (Q31a_32840), gcvH_2 (Q31a_55630).

Lipoic acid biosynthesis, plants and bacteria, octanoyl-ACP => dihydrolipoyl-E2/H (module M00881, partly present)
Step 1: Octanoyl-[acp] => [Lipoyl-carrier protein E2]-N6-octanoyl-L-lysine. Reaction R12427. No gene is listed for this step.
Step 2: [Lipoyl-carrier protein E2]-N6-octanoyl-L-lysine => Enzyme N6-(dihydrolipoyl)lysine. [Lipoyl-carrier protein E2]-N6-octanoyl-L-lysine + [Fe-S] cluster scaffold protein carrying a [4Fe-4S]2+ cluster + 2 S-Adenosyl-L-methionine + 2 Reduced [2Fe-2S] ferredoxin + 8 H+ <=> Enzyme N6-(dihydrolipoyl)lysine + [Fe-S] cluster scaffold protein + 2 Hydrogen sulfide + 4 Fe2+ + 2 L-Methionine + 2 5'-Deoxyadenosine + 2 Oxidized [2Fe-2S] ferredoxin (R12423, EC 2.8.1.8). Catalysed by lipoyl synthase: lipA (Q31a_55270).
Step 3: From the substrate of step 1: Octanoyl-[acp] => [Glycine cleavage system H]-N6-octanoyl-L-lysine. Octanoyl-[acp] + Glycine cleavage system H <=> [Glycine cleavage system H]-N6-octanoyl-L-lysine + Acyl-carrier protein (R12428, EC 2.3.1.181). Catalysed by lipoyl(octanoyl) transferase: lipM (Q31a_55600).
Step 4: [Glycine cleavage system H]-N6-octanoyl-L-lysine => Dihydrolipoylprotein. [Glycine cleavage system H]-N6-octanoyl-L-lysine + [Fe-S] cluster scaffold protein carrying a [4Fe-4S]2+ cluster + 2 S-Adenosyl-L-methionine + 2 Reduced [2Fe-2S] ferredoxin + 8 H+ <=> Dihydrolipoylprotein + [Fe-S] cluster scaffold protein + 2 Hydrogen sulfide + 4 Fe2+ + 2 L-Methionine + 2 5'-Deoxyadenosine + 2 Oxidized [2Fe-2S] ferredoxin (R12424, EC 2.8.1.8). Catalysed by lipoyl synthase: lipA.

Further reactions
2-Oxoglutarate + Thiamin diphosphate => 3-Carboxy-1-hydroxypropyl-ThPP. 2-Oxoglutarate + Thiamin diphosphate <=> 3-Carboxy-1-hydroxypropyl-ThPP + CO2 (R00621, EC 1.2.4.2). Catalysed by 2-oxoglutarate dehydrogenase E1 component: sucA (Q31a_23910).
3-Carboxy-1-hydroxypropyl-ThPP + Enzyme N6-(lipoyl)lysine <=> [Dihydrolipoyllysine-residue succinyltransferase] S-succinyldihydrolipoyllysine + Thiamin diphosphate (R03316, EC 1.2.4.2). Catalysed by 2-oxoglutarate dehydrogenase E1 component: sucA.
[Dihydrolipoyllysine-residue succinyltransferase] S-glutaryldihydrolipoyllysine => Enzyme N6-(dihydrolipoyl)lysine + Glutaryl-CoA. Glutaryl-CoA + Enzyme N6-(dihydrolipoyl)lysine <=> CoA + [Dihydrolipoyllysine-residue succinyltransferase] S-glutaryldihydrolipoyllysine (R02571, EC 2.3.1.61). Catalysed by 2-oxoglutarate dehydrogenase E2 component (dihydrolipoamide succinyltransferase): sucB (Q31a_23900).
[Dihydrolipoyllysine-residue succinyltransferase] S-succinyldihydrolipoyllysine => Succinyl-CoA + Enzyme N6-(dihydrolipoyl)lysine. Succinyl-CoA + Enzyme N6-(dihydrolipoyl)lysine <=> CoA + [Dihydrolipoyllysine-residue succinyltransferase] S-succinyldihydrolipoyllysine (R02570, EC 2.3.1.61). Catalysed by 2-oxoglutarate dehydrogenase E2 component (dihydrolipoamide succinyltransferase): sucB.
(R)-Lipoate => Lipoyl-AMP. ATP + (R)-Lipoate <=> Diphosphate + Lipoyl-AMP (R07770, EC 6.3.1.20). Catalysed by lipoate---protein ligase: lplA (Q31a_21170).
Octanoic acid => [Lipoyl-carrier protein E2]-N6-octanoyl-L-lysine. ATP + Octanoic acid + Lipoyl-carrier protein E2 <=> [Lipoyl-carrier protein E2]-N6-octanoyl-L-lysine + AMP + Diphosphate (R12429, EC 6.3.1.20). Catalysed by lipoate---protein ligase: lplA.
(R)-Lipoate => Lipoylprotein. ATP + (R)-Lipoate + Glycine cleavage system H <=> Lipoylprotein + AMP + Diphosphate (R12433, EC 6.3.1.20). Catalysed by lipoate---protein ligase: lplA.
Dihydrolipoate => Dihydrolipoyl-AMP. ATP + Dihydrolipoate <=> Dihydrolipoyl-AMP + Diphosphate (R12434). Catalysed by lipoate---protein ligase: lplA.
(R)-Lipoate => Enzyme N6-(lipoyl)lysine. ATP + (R)-Lipoate + Lipoyl-carrier protein E2 <=> Enzyme N6-(lipoyl)lysine + AMP + Diphosphate (R12449, EC 6.3.1.20). Catalysed by lipoate---protein ligase: lplA.

Modules complete in this genome
Glycine cleavage system (M00621)
Pyruvate oxidation, pyruvate => acetyl-CoA (M00307)
